A KEGG organism pathway
Organism: Alteromonas pelagimontana (Prokaryotes > Bacteria > other Gammaproteobacteria > Alteromonas)
Derived from the reference map by orthology, which does not show that the pathway is active here.

[Reaction sequence 1]
Step 1: D-Glucuronate <=> D-Fructuronate (R01482, EC 5.3.1.12). Catalysed by glucuronate isomerase: uxaC (CA267_010185).
Step 2: D-Fructuronate <=> D-Mannonate. D-Mannonate + NAD+ <=> D-Fructuronate + NADH + H+ (R02454, EC 1.1.1.57). Catalysed by fructuronate reductase: CA267_010180.
Step 3: D-Mannonate <=> 2-Dehydro-3-deoxy-D-gluconate. D-Mannonate <=> 2-Dehydro-3-deoxy-D-gluconate + H2O (R05606, EC 4.2.1.8). Catalysed by mannonate dehydratase: uxuA (CA267_004920); mannonate dehydratase: CA267_011395.
Step 4: 2-Dehydro-3-deoxy-D-gluconate <=> 2-Dehydro-3-deoxy-6-phospho-D-gluconate. ATP + 2-Dehydro-3-deoxy-D-gluconate <=> ADP + 2-Dehydro-3-deoxy-6-phospho-D-gluconate (R01541, EC 2.7.1.45). Catalysed by 2-dehydro-3-deoxygluconokinase: CA267_010170.
Step 5: 2-Dehydro-3-deoxy-6-phospho-D-gluconate <=> Pyruvate + D-Glyceraldehyde 3-phosphate. 2-Dehydro-3-deoxy-6-phospho-D-gluconate <=> D-Glyceraldehyde 3-phosphate + Pyruvate (R05605, EC 4.1.2.14). Catalysed by 2-dehydro-3-deoxyphosphogluconate aldolase / (4S)-4-hydroxy-2-oxoglutarate aldolase: eda (CA267_010175), CA267_017595.

[Further reactions]
* UDP-glucose <=> UDP-glucuronate. UDP-glucose + H2O + 2 NAD+ <=> UDP-glucuronate + 2 NADH + 2 H+ (R00286, EC 1.1.1.22). Catalysed by UDPglucose 6-dehydrogenase: CA267_013790.
* beta-D-Glucuronoside => D-Glucuronate. H2O + beta-D-Glucuronoside <=> D-Glucuronate + Alcohol (R01478, EC 3.2.1.31). Catalysed by beta-glucuronidase: CA267_004915.
* D-Xylulose <=> D-Xylulose 5-phosphate. ATP + D-Xylulose <=> ADP + D-Xylulose 5-phosphate (R01639, EC 2.7.1.17). Catalysed by xylulokinase: xylB (CA267_011315).
* Pectin => Pectate. Pectin + n H2O <=> n Methanol + Pectate (R02362, EC 3.1.1.11). Catalysed by pectinesterase: CA267_010120, CA267_014755.
* D-Glucose 1-phosphate => UDP-glucose. UTP + D-Glucose 1-phosphate <=> Diphosphate + UDP-glucose (R00289, EC 2.7.7.9). Catalysed by UTP--glucose-1-phosphate uridylyltransferase: galU (CA267_013795).
* D-Galacturonate <=> D-Tagaturonate (R01983, EC 5.3.1.12). Catalysed by glucuronate isomerase: uxaC.
* D-Altronate => 2-Dehydro-3-deoxy-D-gluconate. D-Altronate <=> 2-Dehydro-3-deoxy-D-gluconate + H2O (R01540, EC 4.2.1.7). Catalysed by altronate hydrolase: CA267_010190; altronate dehydratase large subunit: CA267_016705.
* D-Xylose => D-Xylonolactone. D-Xylose + NAD+ <=> D-Xylonolactone + NADH + H+ (R01429, EC 1.1.1.175). Catalysed by D-xylose 1-dehydrogenase: CA267_010990.
* D-Xylonolactone <=> D-Xylonate. D-Xylonolactone + H2O <=> D-Xylonate (R02427, EC 3.1.1.110). Catalysed by xylono-1,5-lactonase: CA267_011000.
* D-Xylose <=> D-Xylulose (R01432, EC 5.3.1.5). Catalysed by xylose isomerase: xylA (CA267_011310).
* Pectate => 4-(4-Deoxy-alpha-D-gluc-4-enuronosyl)-D-galacturonate. Pectate <=> 4-(4-Deoxy-alpha-D-gluc-4-enuronosyl)-D-galacturonate + Pectate (R02361, EC 4.2.2.2). Catalysed by pectate lyase: CA267_008220, CA267_016685.
* 5-Dehydro-4-deoxy-D-glucuronate <=> (4S)-4,6-Dihydroxy-2,5-dioxohexanoate (R04383, EC 5.3.1.17). Catalysed by 4-deoxy-L-threo-5-hexosulose-uronate ketol-isomerase: kduI (CA267_010215).
* 2-Dehydro-3-deoxy-D-gluconate <=> (4S)-4,6-Dihydroxy-2,5-dioxohexanoate. 2-Dehydro-3-deoxy-D-gluconate + NAD+ <=> (4S)-4,6-Dihydroxy-2,5-dioxohexanoate + NADH + H+ (R01542, EC 1.1.1.127). Catalysed by 2-dehydro-3-deoxy-D-gluconate 5-dehydrogenase: kduD (CA267_010220).
* D-Ribulose 5-phosphate <=> D-Xylulose 5-phosphate (R01529, EC 5.1.3.1). Catalysed by ribulose-phosphate 3-epimerase: rpe (CA267_007130).
* D-Ribulose <=> D-Ribulose 5-phosphate. ATP + D-Ribulose <=> ADP + D-Ribulose 5-phosphate (R01526, EC 2.7.1.16). Catalysed by L-ribulokinase: CA267_010830.
* L-Arabinose <=> L-Ribulose (R01761, EC 5.3.1.4). Catalysed by L-arabinose isomerase: araA (CA267_010840).
* L-Ribulose <=> L-Ribulose 5-phosphate. ATP + L-Ribulose <=> ADP + L-Ribulose 5-phosphate (R02439, EC 2.7.1.16). Catalysed by L-ribulokinase: CA267_010830.
* L-Ribulose 5-phosphate <=> D-Xylulose 5-phosphate (R05850, EC 5.1.3.4). Catalysed by L-ribulose-5-phosphate 4-epimerase: CA267_010835.

[Compounds on the reference map, across all species]
Pyruvate; 2-Oxoglutarate; UDP-glucose; D-Glucose 1-phosphate; Glycerone phosphate; Glycerol; UDP-glucuronate; D-Xylose; D-Glucuronate; D-Ribulose 5-phosphate; 2-Dehydro-3-deoxy-D-gluconate; D-Arabinose; D-Xylulose 5-phosphate; L-Arabinose; Glycolaldehyde; D-Ribulose; D-Xylulose; L-Xylulose; D-Galacturonate; Xylitol; 2,5-Dioxopentanoate; Pectate; Ribitol; D-Lyxose; D-Xylonate; L-Ribulose; D-Mannonate; L-Arabitol; D-Tagaturonate; 3-Dehydro-L-gulonate; Pectin; CDP-ribitol; L-Gulonate; D-Altronate; D-Fructuronate; D-Ribitol 5-phosphate; L-Ribulose 5-phosphate; L-Lyxose; D-Arabitol; D-Xylonolactone; Digalacturonate; L-Glyceraldehyde; D-Xylono-1,4-lactone; beta-D-Glucuronoside; L-Xylulose 5-phosphate; 2-Dehydro-3-deoxy-D-xylonate; 5-Dehydro-4-deoxy-D-glucuronate; (4S)-4,6-Dihydroxy-2,5-dioxohexanoate; (4R,5S)-4,5,6-Trihydroxy-2,3-dioxohexanoate; D-Glucuronate 1-phosphate; L-Xylonate; L-Lyxonate; 4-(4-Deoxy-alpha-D-gluc-4-enuronosyl)-D-galacturonate; L-Xylulose 1-phosphate; 3-Dehydro-L-gulonate 6-phosphate; L-Galactonate; 2-Dehydro-3-deoxy-L-galactonate; D-Ribulose 1-phosphate; 4-Deoxy-L-threo-hex-4-enopyranuronate

Name of this pathway: Pentose and glucuronate interconversions - Alteromonas pelagimontana
KEGG pathway apel00040
Class: Metabolism > Carbohydrate metabolism

[Modules complete in this genome]
* Glucuronate degradation, glucuronate => pyruvate + glyceraldehyde-3P (M00061)

[Related pathways]
* Glycolysis / Gluconeogenesis; Citrate cycle (TCA cycle); Pentose phosphate pathway; Galactose metabolism; Ascorbate and aldarate metabolism; Starch and sucrose metabolism; Amino sugar and nucleotide sugar metabolism; Glycerolipid metabolism; Inositol phosphate metabolism; Riboflavin metabolism
